Translation factors in Naasia aerilata NBRC 108725

Genome GCF_030296595.1 (Actinomycetota); 8 of 21 orthologous groups present.

- TufA, Translation elongation factor EF-Tu, a GTPase (COG0050): QUE51_RS04720 (WP_286278460.1, 397 aa)
- Pth, Peptidyl-tRNA hydrolase (COG0193; EC 3.1.1.29): QUE51_RS02970 (WP_286278122.1, 192 aa)
  an N-acyl-L-alpha-aminoacyl-tRNA + H2O = an N-acyl-L-amino acid + a tRNA + H(+)
- PrfA, Protein chain release factor RF1 (COG0216): QUE51_RS00640 (WP_286279474.1, 360 aa)
- Efp, Translation elongation factor P (EF-P)/translation initiation factor 5A (eIF-5A) (COG0231): QUE51_RS13825 (WP_286276950.1, 187 aa)
- Tsf, Translation elongation factor EF-Ts (COG0264): QUE51_RS11015 (WP_286276449.1, 275 aa)
- InfC, Translation initiation factor IF-3 (COG0290): QUE51_RS16675 (WP_286277448.1, 216 aa)
- PrfB, Protein chain release factor PrfB (COG1186): QUE51_RS01100 (WP_286277787.1, 372 aa)
- eRF1, Peptide chain release factor 1 (eRF1) (COG1503): QUE51_RS14485 (WP_286277055.1, 379 aa)
Not found in this genome: SUI1 (COG0023), InfA (COG0361), FusA (COG0480), InfB (COG0532), SUI2 (COG1093), GCD2 (COG1184), GCD7 (COG1601), TIF6 (COG1976), EFB1 (COG2092), SelB (COG3276), PrfC (COG4108), TEF1 (COG5256), GCD11 (COG5257)
